Organism: Ureibacillus thermosphaericus. Proteins placed by automatic annotation (unreviewed entries).

Sub-pathway: UMP from uracil
Step 1 of 1: uracil phosphoribosyltransferase (EC 2.4.2.9). Genes: upp (HNR36_002186, A0A840PWW4)
  UMP + diphosphate = 5-phospho-alpha-D-ribose 1-diphosphate + uracil [RHEA:13017]

Pathway: UMP biosynthesis via salvage pathway (pyrimidine metabolism) in Ureibacillus thermosphaericus.
